Carbohydrates and related molecules in Ralstonia mannitolilytica SN82F48
Subsystem of EMBL GEMs Ralstonia mannitolilytica SN82F48, a genome-scale metabolic model of Ralstonia mannitolilytica SN82F48. It holds 9 reactions and 4 genes.
The model file names no subsystems; reactions are grouped by the subsystem or pathway that their identifiers have in BiGG, VMH, KEGG or MetaCyc, so a group may be only a fragment of its pathway.

- H2O + NAD+ + Propanal => 2 H+ + NADH + Propionate (n-C3:0) in the cytosol. Aldehyde dehydrogenase  propanal  NAD, encoded by TK49_RS17085 [WP_045218360_1].
- H2O + NAD+ + Aminoacetaldehyde => Glycine + H+ + NADH in the cytosol. Aldehyde dehydrogenase  aminoacetaldehyde  NAD, encoded by TK49_RS17085 [WP_045218360_1].
- H2O + NAD+ + Hexanal => 2 H+ + Hexanoate (n-C6:0) + NADH in the cytosol. Aldehyde dehydrogenase  hexanal  NAD (EC 1.2.1.3, 1.2.1.36, 1.2.1.48), encoded by TK49_RS17085 [WP_045218360_1].
- H2O + Formamide => Formate + Ammonium in the cytosol. FORAMD (EC 3.5.1.49), encoded by TK49_RS07070 [WP_045786079_1].
- D-Glucarate => H2O + 5 Dehydro 4 deoxy D glucarate in the cytosol. Glucarate dehydratase (EC 4.2.1.40), encoded by gudD [WP_045787831_1].
- 5 Dehydro 4 deoxy D glucarate => Pyruvate + 2 Hydroxy 3 oxopropanoate in the cytosol. 5 dehydro 4 deoxyglucarate aldolase (EC 4.1.2.20), no gene assigned.
- (R)-Glycerate + NAD+ <=> H+ + NADH + 2 Hydroxy 3 oxopropanoate in the cytosol. 2 hydroxy 3 oxopropionate reductase  NAD (EC 1.1.1, 1.1.1.60), no gene assigned.
- 2 Glyoxylate + H+ => CO2 + 2 Hydroxy 3 oxopropanoate in the cytosol. Glyoxalate carboligase (EC 4.1.1.47), encoded by TK49_RS04095 [WP_045785561_1].
- ATP + 2-Inosose => ADP + Dihydroxyacetone phosphate + 2 H+ + Malonate semialdehyde in the cytosol. Inositol catabolic reactions  lumped, no gene assigned.

Genes: TK49_RS17085, TK49_RS07070, gudD, TK49_RS04095